Pyridoxal 5'-phosphate biosynthesis in Parageobacillus galactosidasius

Class: Cofactor biosynthesis. Proteins placed by automatic annotation (unreviewed entries).

Member: pyridoxal 5'-phosphate synthase (glutamine hydrolyzing) (EC 4.3.3.6). Genes: pdxS (B9L23_19615, A0A226QNX8)
  aldehydo-D-ribose 5-phosphate + D-glyceraldehyde 3-phosphate + L-glutamine = pyridoxal 5'-phosphate + L-glutamate + phosphate + 3 H2O + H(+) [RHEA:31507]
Member: pyridoxal 5'-phosphate synthase (glutamine hydrolyzing) (EC 4.3.3.6); glutaminase (EC 3.5.1.2). Genes: pdxT (B9L23_19620, A0A226QL77)
  aldehydo-D-ribose 5-phosphate + D-glyceraldehyde 3-phosphate + L-glutamine = pyridoxal 5'-phosphate + L-glutamate + phosphate + 3 H2O + H(+) [RHEA:31507]
  L-glutamine + H2O = L-glutamate + NH4(+) [RHEA:15889]
